A KEGG organism pathway
Organism: Enterobacter intestinihominis (Prokaryotes > Bacteria > Enterobacteria > Enterobacter)
Derived from the reference map by orthology, which does not show that the pathway is active here.
Only part of this genome's gene assignments is listed here.

Reactions
Sulfur-carrier protein => Adenylyl-[sulfur-carrier protein]. Sulfur-carrier protein + ATP <=> Adenylyl-[sulfur-carrier protein] + Diphosphate (R07459, EC 2.7.7.73). Catalysed by sulfur carrier protein ThiS adenylyltransferase: thiF (ACN6BD_01260).
Adenylyl-[sulfur-carrier protein] => Thiocarboxy-[sulfur-carrier protein]. [Enzyme]-S-sulfanylcysteine + Adenylyl-[sulfur-carrier protein] + Reduced acceptor <=> AMP + Thiocarboxy-[sulfur-carrier protein] + [Enzyme]-cysteine + Acceptor (R07461, EC 2.8.1.4). Catalysed by tRNA uracil 4-sulfurtransferase: thiI (ACN6BD_04880).
L-Tyrosine => Iminoglycine. L-Tyrosine + S-Adenosyl-L-methionine + Reduced acceptor <=> Iminoglycine + 4-Cresol + 5'-Deoxyadenosine + L-Methionine + Acceptor (R10246, EC 4.1.99.19). Catalysed by 2-iminoacetate synthase: thiH (ACN6BD_01245).
Thiamin monophosphate => Thiamin diphosphate. ATP + Thiamin monophosphate <=> ADP + Thiamin diphosphate (R00617, EC 2.7.4.16). Catalysed by thiamine-monophosphate kinase: thiL (ACN6BD_04855).
[Enzyme]-cysteine + L-Cysteine => [Enzyme]-S-sulfanylcysteine. [Enzyme]-cysteine + L-Cysteine <=> [Enzyme]-S-sulfanylcysteine + L-Alanine (R07460, EC 2.8.1.7). Catalysed by cysteine desulfurase: iscS (ACN6BD_16330).

The pathway described above: Thiamine metabolism - Enterobacter intestinihominis
KEGG pathway eit00730
Class: Metabolism > Metabolism of cofactors and vitamins

Modules complete in this genome
Thiamine biosynthesis, prokaryotes, AIR (+ DXP/tyrosine) => TMP/TPP (M00127)
